MapMan bin: Protein modification > glycosylation > O-linked glycosylation > serine/threonine O-linked glycosylation > O-fucosyltransferase (OFT1)
Species: Lotus japonicus
Database: MapMan bin assignment (MapMan store resource 543)
Identifier: 18.1.2.2.3
Parent bin: Protein modification > glycosylation > O-linked glycosylation > serine/threonine O-linked glycosylation

Genes assigned to this bin (3):
- lotjagi4g1v0085400
- lotjagi6g1v0273200_lc
- lotjagi6g1v0276100
